MapMan bin: Protein modification > phosphorylation > protein tyrosine phosphatase (PTP) superfamily > classical PTP phosphatase
Species: Prasinoderma coloniale
Database: MapMan bin assignment (PLAZA 5.0)
Identifier: 18.4.24.1
Parent bin: Protein modification > phosphorylation > protein tyrosine phosphatase (PTP) superfamily

Genes assigned to this bin (1):
- PRCOL_00003935
